MapMan bin: Cellular respiration > oxidative phosphorylation > NADH dehydrogenase complex > non-core modules > alpha subcomplex > component NDUFA2
Species: Hordeum vulgare
Database: MapMan bin assignment (PLAZA 5.0)
Identifier: 2.4.1.4.1.2
Parent bin: Cellular respiration > oxidative phosphorylation > NADH dehydrogenase complex > non-core modules > alpha subcomplex

Genes assigned to this bin (1):
- Horvu_MOREX_2H01G398000
